A KEGG organism pathway
Organism: Kroppenstedtia eburnea (Prokaryotes > Bacteria > Bacilli > Kroppenstedtia)
The steps and any description are KEGG's general ones. This genome's genes are matched to them by orthology.

[Reaction sequence 1 (genes listed for only part of it)]
1) Phenylacetic acid => Phenylacetyl-CoA. ATP + Phenylacetic acid + CoA <=> AMP + Diphosphate + Phenylacetyl-CoA (R02539, EC 6.2.1.30). Catalysed by phenylacetate-CoA ligase: GXN75_05590.
2) Phenylacetyl-CoA => 2-(1,2-Epoxy-1,2-dihydrophenyl)acetyl-CoA. Phenylacetyl-CoA + Oxygen + NADPH + H+ <=> 2-(1,2-Epoxy-1,2-dihydrophenyl)acetyl-CoA + H2O + NADP+ (R09838, EC 1.14.13.149). Catalysed by ring-1,2-phenylacetyl-CoA epoxidase subunit PaaA: paaA (GXN75_05570); ring-1,2-phenylacetyl-CoA epoxidase subunit PaaB: GXN75_05575; ring-1,2-phenylacetyl-CoA epoxidase subunit PaaC: paaC (GXN75_05580); ring-1,2-phenylacetyl-CoA epoxidase subunit PaaD: paaJ (GXN75_05585).
3) 2-(1,2-Epoxy-1,2-dihydrophenyl)acetyl-CoA <=> 2-Oxepin-2(3H)-ylideneacetyl-CoA (R09837, EC 5.3.3.18). Catalysed by 2-(1,2-epoxy-1,2-dihydrophenyl)acetyl-CoA isomerase: GXN75_03350, GXN75_06720.
4) 2-Oxepin-2(3H)-ylideneacetyl-CoA => 3-Oxo-5,6-dehydrosuberyl-CoA semialdehyde. Reaction R09836. No gene is listed for this step.
5) 3-Oxo-5,6-dehydrosuberyl-CoA semialdehyde => 3-Oxo-5,6-dehydrosuberyl-CoA. Reaction R09820. No gene is listed for this step.
6) 3-Oxo-5,6-dehydrosuberyl-CoA => 5-Carboxy-2-pentenoyl-CoA. 3-Oxo-5,6-dehydrosuberyl-CoA + CoA <=> 5-Carboxy-2-pentenoyl-CoA + Acetyl-CoA (R09839, EC 2.3.1.223). Catalysed by 2-(1,2-epoxy-1,2-dihydrophenyl)acetyl-CoA isomerase: GXN75_03350, GXN75_06720.
7) 5-Carboxy-2-pentenoyl-CoA => (3S)-3-Hydroxyadipyl-CoA. 5-Carboxy-2-pentenoyl-CoA + H2O <=> (3S)-3-Hydroxyadipyl-CoA (R06942, EC 4.2.1.17). Catalysed by enoyl-CoA hydratase: GXN75_03345.
8) (3S)-3-Hydroxyadipyl-CoA => 3-Oxoadipyl-CoA. (3S)-3-Hydroxyadipyl-CoA + NAD+ <=> 3-Oxoadipyl-CoA + NADH + H+ (R06941, EC 1.1.1.157). Catalysed by 3-hydroxybutyryl-CoA dehydrogenase: GXN75_04350, GXN75_05600, GXN75_05605, GXN75_17050.
9) 3-Oxoadipyl-CoA => Succinyl-CoA. Reaction R00829. No gene is listed for this step.

[Further reactions]
Phenylpyruvate <=> L-Phenylalanine. L-Phenylalanine + 2-Oxoglutarate <=> Phenylpyruvate + L-Glutamate (R00694, EC 2.6.1.1, 2.6.1.9). Catalysed by aspartate aminotransferase: GXN75_08865; histidinol-phosphate aminotransferase: GXN75_01940, GXN75_08670.
Phenylpyruvate => 2-Hydroxyphenylacetate. Phenylpyruvate + Oxygen <=> 2-Hydroxyphenylacetate + CO2 (R01372, EC 1.13.11.27). Catalysed by 4-hydroxyphenylpyruvate dioxygenase: hppD (GXN75_12250).
D-Phenylalanine <=> Phenylpyruvate. D-Phenylalanine + 2-Oxoglutarate <=> Phenylpyruvate + D-Glutamate (R01582, EC 2.6.1.21). Catalysed by D-alanine transaminase: dat (GXN75_07820).
L-Phenylalanine <=> Phenylpyruvate. L-Phenylalanine + H2O + NAD+ <=> Phenylpyruvate + Ammonia + NADH + H+ (R00688, EC 1.4.1.20). Catalysed by phenylalanine dehydrogenase: GXN75_03355.
L-Phenylalanine => Phenylpyruvate. L-Phenylalanine + H2O + Oxygen <=> Phenylpyruvate + Ammonia + Hydrogen peroxide (R00689, EC 1.4.3.2). Catalysed by L-amino-acid oxidase: GXN75_03055.
2-Phenylacetamide => Phenylacetic acid. 2-Phenylacetamide + H2O <=> Phenylacetic acid + Ammonia (R02540, EC 3.5.1.4). Catalysed by amidase: GXN75_03400.
Phenylethyl alcohol <=> Phenylacetaldehyde. Phenylethyl alcohol + NAD+ <=> Phenylacetaldehyde + NADH + H+ (R02611, EC 1.1.1.90). Catalysed by aryl-alcohol dehydrogenase: GXN75_03260.

The pathway described above: Phenylalanine metabolism - Kroppenstedtia eburnea
KEGG pathway keb00360
Class: Metabolism > Amino acid metabolism
